Polypeptide chain elongation in Desulfurobacterium atlanticum

Class: Protein biosynthesis. Proteins placed by automatic annotation (unreviewed entries).

Other members. Genes: efp (SAMN06265340_101105, A0A238XN02)
